Organism: Capsicum annuum
Source: MapMan bin assignment (PLAZA 5.0)

Genes assigned to this bin (11):
CAN.G1167.6, CAN.G130.11, CAN.G1391.6, CAN.G1393.18, CAN.G1565.18, CAN.G167.10, CAN.G473.165, CAN.G571.2, CAN.G588.30, CAN.G767.10, CAN.G798.46

MapMan bin: Solute transport > carrier-mediated transport > DMT superfamily > solute transporter (NIPA)
Identifier: 24.2.1.4
Parent bin: Solute transport > carrier-mediated transport > DMT superfamily
